Serotonin biosynthesis in Zapornia atra

Class: Aromatic compound metabolism. Proteins placed by automatic annotation (unreviewed entries).

Sub-pathway: serotonin from L-tryptophan
Step 1 of 2: tryptophan 5-monooxygenase (EC 1.14.16.4). Genes: Tph1 (ZAPATR_R11614, A0A7L3F987), Tph2 (ZAPATR_R09934, A0A7L3FNZ3)
  (6R)-L-erythro-5,6,7,8-tetrahydrobiopterin + L-tryptophan + O2 = 5-hydroxy-L-tryptophan + (4aS,6R)-4a-hydroxy-L-erythro-5,6,7,8-tetrahydrobiopterin [RHEA:16709]
